A KEGG organism pathway
Organism: Pseudoalteromonas tunicata (Prokaryotes > Bacteria > other Gammaproteobacteria > Pseudoalteromonas)
The steps and any description are KEGG's general ones. This genome's genes are matched to them by orthology.

[Reaction sequence 1]
1) Acetyl-CoA <=> Acetyl phosphate. Acetyl-CoA + Orthophosphate <=> CoA + Acetyl phosphate (R00230, EC 2.3.1.8). Catalysed by phosphate acetyltransferase: pta (PTUN_a1783).
2) Acetyl phosphate <=> Acetate. ATP + Acetate <=> ADP + Acetyl phosphate (R00315, EC 2.7.2.1). Catalysed by acetate kinase: ackA (PTUN_a1784).

[Further reactions]
  L-Glutamate => 2-Oxoglutarate. L-Glutamate + NAD+ + H2O <=> 2-Oxoglutarate + Ammonia + NADH + H+ (R00243, EC 1.4.1.2). Catalysed by glutamate dehydrogenase: PTUN_a1977.
  Taurine => 5-L-Glutamyl-taurine. (5-L-Glutamyl)-peptide + Taurine <=> Peptide + 5-L-Glutamyl-taurine (R01687, EC 2.3.2.2). Catalysed by gamma-glutamyltranspeptidase / glutathione hydrolase: ggt (PTUN_a2076).
  L-Alanine <=> Pyruvate. L-Alanine + NAD+ + H2O <=> Pyruvate + Ammonia + NADH + H+ (R00396, EC 1.4.1.1). Catalysed by alanine dehydrogenase: ald (PTUN_a1952).

The pathway described above: Taurine and hypotaurine metabolism - Pseudoalteromonas tunicata
KEGG pathway ptu00430
Class: Metabolism > Metabolism of other amino acids

[Modules complete in this genome]
  Phosphate acetyltransferase-acetate kinase pathway, acetyl-CoA => acetate (M00579)
